MapMan bin: Solute transport > carrier-mediated transport > APC superfamily > metal cation transporter (NRAMP)
Species: Avicennia marina
Database: MapMan bin assignment (PLAZA 5.0)
Identifier: 24.2.3.10
Parent bin: Solute transport > carrier-mediated transport > APC superfamily

Genes assigned to this bin (7):
MSTRG.1046, MSTRG.1423, MSTRG.23700, MSTRG.24360, MSTRG.2842, MSTRG.4682, MSTRG.9402
